Pathway: Tyrosine metabolism - Weissella tructae WS08
KEGG pathway wce00350
Organism: Weissella tructae WS08 (Prokaryotes > Bacteria > Bacilli > Weissella)
Derived from the reference map by orthology, which does not show that the pathway is active here.
Only part of this genome's gene assignments is listed here.
Class: Metabolism > Amino acid metabolism

Reactions:
* 3,4-Dihydroxyphenylethyleneglycol <=> 3,4-Dihydroxymandelaldehyde. 3,4-Dihydroxyphenylethyleneglycol + NAD+ <=> 3,4-Dihydroxymandelaldehyde + NADH + H+ (R04880, EC 1.1.1.1). Catalysed by acetaldehyde dehydrogenase / alcohol dehydrogenase: WS08_1164; alcohol dehydrogenase, propanol-preferring: WS08_0040.
